# Photosynthesis > photorespiration > glycine decarboxylase complex > aminomethyltransferase component T-protein

Organism: Physcomitrium patens
Source: MapMan bin assignment (PLAZA 5.0)

Genes assigned to this bin (2):
- LOC112281392 (aminomethyltransferase, mitochondrial)
- LOC112289169 (aminomethyltransferase, mitochondrial)

Identifier: 1.3.4.2
Parent bin: Photosynthesis > photorespiration > glycine decarboxylase complex
